# Naphthalene degradation - Acinetobacter johnsonii
KEGG pathway ajo00626
Organism: Acinetobacter johnsonii (Prokaryotes > Bacteria > other Gammaproteobacteria > Acinetobacter)
Derived from the reference map by orthology, which does not show that the pathway is active here.
Class: Metabolism > Xenobiotics biodegradation and metabolism

Reactions
- Salicylate => Catechol. Salicylate + Oxygen + NADH + H+ <=> Catechol + CO2 + NAD+ + H2O (R00818, EC 1.14.13.1). Catalysed by salicylate hydroxylase: RZ95_18845, RZ95_19670.
- 3-Methylsalicylate => 2,3-Dihydroxytoluene. 3-Methylsalicylate + Oxygen + NADH + H+ <=> 2,3-Dihydroxytoluene + NAD+ + CO2 + H2O (R06915, EC 1.14.13.1). Catalysed by salicylate hydroxylase: RZ95_18845, RZ95_19670.
- 1-Hydroxymethylnaphthalene => 1-Naphthaldehyde. 1-Hydroxymethylnaphthalene + NAD+ <=> 1-Naphthaldehyde + NADH + H+ (R06917, EC 1.1.1.1). Catalysed by S-(hydroxymethyl)glutathione dehydrogenase / alcohol dehydrogenase: RZ95_09120, RZ95_13050; alcohol dehydrogenase: RZ95_07420.
- (2-Naphthyl)methanol => 2-Naphthaldehyde. (2-Naphthyl)methanol + NAD+ <=> 2-Naphthaldehyde + NADH + H+ (R06927, EC 1.1.1.1). Catalysed by S-(hydroxymethyl)glutathione dehydrogenase / alcohol dehydrogenase: RZ95_09120, RZ95_13050; alcohol dehydrogenase: RZ95_07420.
- 4-Hydroxymethylsalicylate => 4-Hydroxymethylcatechol. 4-Hydroxymethylsalicylate + Oxygen + NADH + H+ <=> 4-Hydroxymethylcatechol + NAD+ + H2O + CO2 (R06936, EC 1.14.13.1). Catalysed by salicylate hydroxylase: RZ95_18845, RZ95_19670.
- 4-Methylsalicylate => 4-Methylcatechol. 4-Methylsalicylate + Oxygen + NADH + H+ <=> 4-Methylcatechol + NAD+ + H2O + CO2 (R06939, EC 1.14.13.1). Catalysed by salicylate hydroxylase: RZ95_18845, RZ95_19670.
